One subsystem of ecModel (Yeast-Species-GEMs, ec_Zygosaccharomyces_rouxii_GEM), a genome-scale metabolic model of Zygosaccharomyces rouxii: 887 reactions and 34 genes (part 3 of 8).

- H2O [cell envelope] + 1-acylglycerophosphoinositol (16:0) [cell envelope] + 1.4065e-07 prot_C5DTC0 [cytoplasm] -> H+ [cell envelope] + palmitate [cell envelope] + 1-(sn-glycero-3-phospho)-1D-myo-inositol [cell envelope]. LPI phospholipase B (16:0), cell envelope (No1), encoded by C5DTC0_ZYGRC.
- 1-phosphatidyl-1D-myo-inositol (1-16:1, 2-16:1) [cell envelope] + H2O [cell envelope] + 1.4065e-07 prot_C5DTC0 [cytoplasm] -> H+ [cell envelope] + palmitoleate [cell envelope] + 1-acylglycerophosphoinositol (16:1) [cell envelope]. PI phospholipase B (1-16:1, 2-16:1), cell envelope (No1), encoded by C5DTC0_ZYGRC.
- H2O [cell envelope] + 1-acylglycerophosphoinositol (16:1) [cell envelope] + 1.4065e-07 prot_C5DTC0 [cytoplasm] -> H+ [cell envelope] + palmitoleate [cell envelope] + 1-(sn-glycero-3-phospho)-1D-myo-inositol [cell envelope]. LPI phospholipase B (16:1), cell envelope (No1), encoded by C5DTC0_ZYGRC.
- 1-phosphatidyl-1D-myo-inositol (1-18:0, 2-16:1) [cell envelope] + H2O [cell envelope] + 1.4065e-07 prot_C5DTC0 [cytoplasm] -> H+ [cell envelope] + palmitoleate [cell envelope] + 1-acylglycerophosphoinositol (18:0) [cell envelope]. PI phospholipase B (1-18:0, 2-16:1), cell envelope (No1), encoded by C5DTC0_ZYGRC.
- H2O [cell envelope] + 1-acylglycerophosphoinositol (18:0) [cell envelope] + 1.4065e-07 prot_C5DTC0 [cytoplasm] -> H+ [cell envelope] + stearate [cell envelope] + 1-(sn-glycero-3-phospho)-1D-myo-inositol [cell envelope]. LPI phospholipase B (18:0), cell envelope (No1), encoded by C5DTC0_ZYGRC.
- 1-phosphatidyl-1D-myo-inositol (1-18:1, 2-16:1) [cell envelope] + H2O [cell envelope] + 1.4065e-07 prot_C5DTC0 [cytoplasm] -> H+ [cell envelope] + palmitoleate [cell envelope] + 1-acylglycerophosphoinositol (18:1) [cell envelope]. PI phospholipase B (1-18:1, 2-16:1), cell envelope (No1), encoded by C5DTC0_ZYGRC.
- H2O [cell envelope] + 1-acylglycerophosphoinositol (18:1) [cell envelope] + 1.4065e-07 prot_C5DTC0 [cytoplasm] -> H+ [cell envelope] + oleate [cell envelope] + 1-(sn-glycero-3-phospho)-1D-myo-inositol [cell envelope]. LPI phospholipase B (18:1), cell envelope (No1), encoded by C5DTC0_ZYGRC.
- 1-phosphatidyl-1D-myo-inositol (1-16:0, 2-18:1) [cell envelope] + H2O [cell envelope] + 1.4065e-07 prot_C5DTC0 [cytoplasm] -> H+ [cell envelope] + oleate [cell envelope] + 1-acylglycerophosphoinositol (16:0) [cell envelope]. PI phospholipase B (1-16:0, 2-18:1), cell envelope (No1), encoded by C5DTC0_ZYGRC.
- 1-phosphatidyl-1D-myo-inositol (1-16:1, 2-18:1) [cell envelope] + H2O [cell envelope] + 1.4065e-07 prot_C5DTC0 [cytoplasm] -> H+ [cell envelope] + oleate [cell envelope] + 1-acylglycerophosphoinositol (16:1) [cell envelope]. PI phospholipase B (1-16:1, 2-18:1), cell envelope (No1), encoded by C5DTC0_ZYGRC.
- 1-phosphatidyl-1D-myo-inositol (1-18:0, 2-18:1) [cell envelope] + H2O [cell envelope] + 1.4065e-07 prot_C5DTC0 [cytoplasm] -> H+ [cell envelope] + oleate [cell envelope] + 1-acylglycerophosphoinositol (18:0) [cell envelope]. PI phospholipase B (1-18:0, 2-18:1), cell envelope (No1), encoded by C5DTC0_ZYGRC.
- 1-phosphatidyl-1D-myo-inositol (1-18:1, 2-18:1) [cell envelope] + H2O [cell envelope] + 1.4065e-07 prot_C5DTC0 [cytoplasm] -> H+ [cell envelope] + oleate [cell envelope] + 1-acylglycerophosphoinositol (18:1) [cell envelope]. PI phospholipase B (1-18:1, 2-18:1), cell envelope (No1), encoded by C5DTC0_ZYGRC.
- phosphatidylcholine (1-16:0, 2-16:1) [cell envelope] + H2O [cell envelope] + 0.00029869 prot_C5DYJ3 [cytoplasm] -> choline [cell envelope] + H+ [cell envelope] + phosphatidate (1-16:0, 2-16:1) [cell envelope]. PC phospholipase D (1-16:0, 2-16:1), cell envelope (No1), encoded by C5DYJ3_ZYGRC.
- H2O [cell envelope] + phosphatidylcholine (1-16:1, 2-16:1) [cell envelope] + 0.00029869 prot_C5DYJ3 [cytoplasm] -> choline [cell envelope] + H+ [cell envelope] + phosphatidate (1-16:1, 2-16:1) [cell envelope]. PC phospholipase D (1-16:1, 2-16:1), cell envelope (No1), encoded by C5DYJ3_ZYGRC.
- H2O [cell envelope] + phosphatidylcholine (1-18:0, 2-16:1) [cell envelope] + 0.00029869 prot_C5DYJ3 [cytoplasm] -> choline [cell envelope] + H+ [cell envelope] + phosphatidate (1-18:0, 2-16:1) [cell envelope]. PC phospholipase D (1-18:0, 2-16:1), cell envelope (No1), encoded by C5DYJ3_ZYGRC.
- H2O [cell envelope] + phosphatidylcholine (1-18:1, 2-16:1) [cell envelope] + 0.00029869 prot_C5DYJ3 [cytoplasm] -> choline [cell envelope] + H+ [cell envelope] + phosphatidate (1-18:1, 2-16:1) [cell envelope]. PC phospholipase D (1-18:1, 2-16:1), cell envelope (No1), encoded by C5DYJ3_ZYGRC.
- H2O [cell envelope] + phosphatidylcholine (1-16:0, 2-18:1) [cell envelope] + 0.00029869 prot_C5DYJ3 [cytoplasm] -> choline [cell envelope] + H+ [cell envelope] + phosphatidate (1-16:0, 2-18:1) [cell envelope]. PC phospholipase D (1-16:0, 2-18:1), cell envelope (No1), encoded by C5DYJ3_ZYGRC.
- H2O [cell envelope] + phosphatidylcholine (1-16:1, 2-18:1) [cell envelope] + 0.00029869 prot_C5DYJ3 [cytoplasm] -> choline [cell envelope] + H+ [cell envelope] + phosphatidate (1-16:1, 2-18:1) [cell envelope]. PC phospholipase D (1-16:1, 2-18:1), cell envelope (No1), encoded by C5DYJ3_ZYGRC.
- H2O [cell envelope] + phosphatidylcholine (1-18:0, 2-18:1) [cell envelope] + 0.00029869 prot_C5DYJ3 [cytoplasm] -> choline [cell envelope] + H+ [cell envelope] + phosphatidate (1-18:0, 2-18:1) [cell envelope]. PC phospholipase D (1-18:0, 2-18:1), cell envelope (No1), encoded by C5DYJ3_ZYGRC.
- H2O [cell envelope] + phosphatidylcholine (1-18:1, 2-18:1) [cell envelope] + 0.00029869 prot_C5DYJ3 [cytoplasm] -> choline [cell envelope] + H+ [cell envelope] + phosphatidate (1-18:1, 2-18:1) [cell envelope]. PC phospholipase D (1-18:1, 2-18:1), cell envelope (No1), encoded by C5DYJ3_ZYGRC.
- triglyceride (1-16:0, 2-16:1, 3-16:0) + H2O -> pmet_r_3264 in the lipid particle. TAG lipase (1-16:0, 2-16:1, 3-16:0), lipid particle (arm), encoded by C5DXZ7_ZYGRC or C5E0P4_ZYGRC or C5DSL5_ZYGRC or C5DVP4_ZYGRC.
- pmet_r_3264 [lipid particle] + 0.00015579 prot_C5DXZ7 [cytoplasm] -> H+ [lipid particle] + palmitate [lipid particle] + diglyceride (1-16:0, 2-16:1) [lipid particle]. TAG lipase (1-16:0, 2-16:1, 3-16:0), lipid particle (No1), encoded by C5DXZ7_ZYGRC.
- 0.00015579 prot_C5E0P4 [cytoplasm] + pmet_r_3264 [lipid particle] -> H+ [lipid particle] + palmitate [lipid particle] + diglyceride (1-16:0, 2-16:1) [lipid particle]. TAG lipase (1-16:0, 2-16:1, 3-16:0), lipid particle (No2), encoded by C5E0P4_ZYGRC.
- pmet_r_3264 [lipid particle] + 0.00015579 prot_C5DSL5 [cytoplasm] -> H+ [lipid particle] + palmitate [lipid particle] + diglyceride (1-16:0, 2-16:1) [lipid particle]. TAG lipase (1-16:0, 2-16:1, 3-16:0), lipid particle (No3), encoded by C5DSL5_ZYGRC.
- pmet_r_3264 [lipid particle] + 0.00015579 prot_C5DVP4 [cytoplasm] -> H+ [lipid particle] + palmitate [lipid particle] + diglyceride (1-16:0, 2-16:1) [lipid particle]. TAG lipase (1-16:0, 2-16:1, 3-16:0), lipid particle (No4), encoded by C5DVP4_ZYGRC.
- triglyceride (1-16:0, 2-16:1, 3-16:1) + H2O -> pmet_r_3265 in the lipid particle. TAG lipase (1-16:0, 2-16:1, 3-16:1), lipid particle (arm), encoded by C5DXZ7_ZYGRC or C5E0P4_ZYGRC or C5DSL5_ZYGRC.
- 0.00015579 prot_C5DXZ7 [cytoplasm] + pmet_r_3265 [lipid particle] -> H+ [lipid particle] + palmitoleate [lipid particle] + diglyceride (1-16:0, 2-16:1) [lipid particle]. TAG lipase (1-16:0, 2-16:1, 3-16:1), lipid particle (No1), encoded by C5DXZ7_ZYGRC.
- 0.00015579 prot_C5E0P4 [cytoplasm] + pmet_r_3265 [lipid particle] -> H+ [lipid particle] + palmitoleate [lipid particle] + diglyceride (1-16:0, 2-16:1) [lipid particle]. TAG lipase (1-16:0, 2-16:1, 3-16:1), lipid particle (No2), encoded by C5E0P4_ZYGRC.
- 0.00015579 prot_C5DSL5 [cytoplasm] + pmet_r_3265 [lipid particle] -> H+ [lipid particle] + palmitoleate [lipid particle] + diglyceride (1-16:0, 2-16:1) [lipid particle]. TAG lipase (1-16:0, 2-16:1, 3-16:1), lipid particle (No3), encoded by C5DSL5_ZYGRC.
- triglyceride (1-16:0, 2-16:1, 3-18:0) + H2O -> pmet_r_3266 in the lipid particle. TAG lipase (1-16:0, 2-16:1, 3-18:0), lipid particle (arm), encoded by C5DXZ7_ZYGRC or C5E0P4_ZYGRC or C5DSL5_ZYGRC.
- 0.00015579 prot_C5DXZ7 [cytoplasm] + pmet_r_3266 [lipid particle] -> H+ [lipid particle] + stearate [lipid particle] + diglyceride (1-16:0, 2-16:1) [lipid particle]. TAG lipase (1-16:0, 2-16:1, 3-18:0), lipid particle (No1), encoded by C5DXZ7_ZYGRC.
- 0.00015579 prot_C5E0P4 [cytoplasm] + pmet_r_3266 [lipid particle] -> H+ [lipid particle] + stearate [lipid particle] + diglyceride (1-16:0, 2-16:1) [lipid particle]. TAG lipase (1-16:0, 2-16:1, 3-18:0), lipid particle (No2), encoded by C5E0P4_ZYGRC.
- 0.00015579 prot_C5DSL5 [cytoplasm] + pmet_r_3266 [lipid particle] -> H+ [lipid particle] + stearate [lipid particle] + diglyceride (1-16:0, 2-16:1) [lipid particle]. TAG lipase (1-16:0, 2-16:1, 3-18:0), lipid particle (No3), encoded by C5DSL5_ZYGRC.
- triglyceride (1-16:0, 2-16:1, 3-18:1) + H2O -> pmet_r_3267 in the lipid particle. TAG lipase (1-16:0, 2-16:1, 3-18:1), lipid particle (arm), encoded by C5DXZ7_ZYGRC or C5E0P4_ZYGRC or C5DSL5_ZYGRC.
- 0.00015579 prot_C5DXZ7 [cytoplasm] + pmet_r_3267 [lipid particle] -> H+ [lipid particle] + oleate [lipid particle] + diglyceride (1-16:0, 2-16:1) [lipid particle]. TAG lipase (1-16:0, 2-16:1, 3-18:1), lipid particle (No1), encoded by C5DXZ7_ZYGRC.
- 0.00015579 prot_C5E0P4 [cytoplasm] + pmet_r_3267 [lipid particle] -> H+ [lipid particle] + oleate [lipid particle] + diglyceride (1-16:0, 2-16:1) [lipid particle]. TAG lipase (1-16:0, 2-16:1, 3-18:1), lipid particle (No2), encoded by C5E0P4_ZYGRC.
- 0.00015579 prot_C5DSL5 [cytoplasm] + pmet_r_3267 [lipid particle] -> H+ [lipid particle] + oleate [lipid particle] + diglyceride (1-16:0, 2-16:1) [lipid particle]. TAG lipase (1-16:0, 2-16:1, 3-18:1), lipid particle (No3), encoded by C5DSL5_ZYGRC.
- triglyceride (1-16:1, 2-16:1, 3-16:0) + H2O -> pmet_r_3268 in the lipid particle. TAG lipase (1-16:1, 2-16:1, 3-16:0), lipid particle (arm), encoded by C5DXZ7_ZYGRC or C5E0P4_ZYGRC or C5DSL5_ZYGRC.
- 0.00015579 prot_C5DXZ7 [cytoplasm] + pmet_r_3268 [lipid particle] -> H+ [lipid particle] + palmitate [lipid particle] + diglyceride (1-16:1, 2-16:1) [lipid particle]. TAG lipase (1-16:1, 2-16:1, 3-16:0), lipid particle (No1), encoded by C5DXZ7_ZYGRC.
- 0.00015579 prot_C5E0P4 [cytoplasm] + pmet_r_3268 [lipid particle] -> H+ [lipid particle] + palmitate [lipid particle] + diglyceride (1-16:1, 2-16:1) [lipid particle]. TAG lipase (1-16:1, 2-16:1, 3-16:0), lipid particle (No2), encoded by C5E0P4_ZYGRC.
- 0.00015579 prot_C5DSL5 [cytoplasm] + pmet_r_3268 [lipid particle] -> H+ [lipid particle] + palmitate [lipid particle] + diglyceride (1-16:1, 2-16:1) [lipid particle]. TAG lipase (1-16:1, 2-16:1, 3-16:0), lipid particle (No3), encoded by C5DSL5_ZYGRC.
- triglyceride (1-16:1, 2-16:1, 3-16:1) + H2O -> pmet_r_3269 in the lipid particle. TAG lipase (1-16:1, 2-16:1, 3-16:1), lipid particle (arm), encoded by C5DXZ7_ZYGRC or C5E0P4_ZYGRC or C5DSL5_ZYGRC.
- 0.00015579 prot_C5DXZ7 [cytoplasm] + pmet_r_3269 [lipid particle] -> H+ [lipid particle] + palmitoleate [lipid particle] + diglyceride (1-16:1, 2-16:1) [lipid particle]. TAG lipase (1-16:1, 2-16:1, 3-16:1), lipid particle (No1), encoded by C5DXZ7_ZYGRC.
- 0.00015579 prot_C5E0P4 [cytoplasm] + pmet_r_3269 [lipid particle] -> H+ [lipid particle] + palmitoleate [lipid particle] + diglyceride (1-16:1, 2-16:1) [lipid particle]. TAG lipase (1-16:1, 2-16:1, 3-16:1), lipid particle (No2), encoded by C5E0P4_ZYGRC.
- 0.00015579 prot_C5DSL5 [cytoplasm] + pmet_r_3269 [lipid particle] -> H+ [lipid particle] + palmitoleate [lipid particle] + diglyceride (1-16:1, 2-16:1) [lipid particle]. TAG lipase (1-16:1, 2-16:1, 3-16:1), lipid particle (No3), encoded by C5DSL5_ZYGRC.
- triglyceride (1-16:1, 2-16:1, 3-18:0) + H2O -> pmet_r_3270 in the lipid particle. TAG lipase (1-16:1, 2-16:1, 3-18:0), lipid particle (arm), encoded by C5DXZ7_ZYGRC or C5E0P4_ZYGRC or C5DSL5_ZYGRC.
- 0.00015579 prot_C5DXZ7 [cytoplasm] + pmet_r_3270 [lipid particle] -> H+ [lipid particle] + stearate [lipid particle] + diglyceride (1-16:1, 2-16:1) [lipid particle]. TAG lipase (1-16:1, 2-16:1, 3-18:0), lipid particle (No1), encoded by C5DXZ7_ZYGRC.
- 0.00015579 prot_C5E0P4 [cytoplasm] + pmet_r_3270 [lipid particle] -> H+ [lipid particle] + stearate [lipid particle] + diglyceride (1-16:1, 2-16:1) [lipid particle]. TAG lipase (1-16:1, 2-16:1, 3-18:0), lipid particle (No2), encoded by C5E0P4_ZYGRC.
- 0.00015579 prot_C5DSL5 [cytoplasm] + pmet_r_3270 [lipid particle] -> H+ [lipid particle] + stearate [lipid particle] + diglyceride (1-16:1, 2-16:1) [lipid particle]. TAG lipase (1-16:1, 2-16:1, 3-18:0), lipid particle (No3), encoded by C5DSL5_ZYGRC.
- triglyceride (1-16:1, 2-16:1, 3-18:1) + H2O -> pmet_r_3271 in the lipid particle. TAG lipase (1-16:1, 2-16:1, 3-18:1), lipid particle (arm), encoded by C5DXZ7_ZYGRC or C5E0P4_ZYGRC or C5DSL5_ZYGRC.
- 0.00015579 prot_C5DXZ7 [cytoplasm] + pmet_r_3271 [lipid particle] -> H+ [lipid particle] + oleate [lipid particle] + diglyceride (1-16:1, 2-16:1) [lipid particle]. TAG lipase (1-16:1, 2-16:1, 3-18:1), lipid particle (No1), encoded by C5DXZ7_ZYGRC.
- 0.00015579 prot_C5E0P4 [cytoplasm] + pmet_r_3271 [lipid particle] -> H+ [lipid particle] + oleate [lipid particle] + diglyceride (1-16:1, 2-16:1) [lipid particle]. TAG lipase (1-16:1, 2-16:1, 3-18:1), lipid particle (No2), encoded by C5E0P4_ZYGRC.
- 0.00015579 prot_C5DSL5 [cytoplasm] + pmet_r_3271 [lipid particle] -> H+ [lipid particle] + oleate [lipid particle] + diglyceride (1-16:1, 2-16:1) [lipid particle]. TAG lipase (1-16:1, 2-16:1, 3-18:1), lipid particle (No3), encoded by C5DSL5_ZYGRC.
- triglyceride (1-18:0, 2-16:1, 3-16:0) + H2O -> pmet_r_3272 in the lipid particle. TAG lipase (1-18:0, 2-16:1, 3-16:0), lipid particle (arm), encoded by C5DXZ7_ZYGRC or C5E0P4_ZYGRC or C5DSL5_ZYGRC.
- 0.00015579 prot_C5DXZ7 [cytoplasm] + pmet_r_3272 [lipid particle] -> H+ [lipid particle] + palmitate [lipid particle] + diglyceride (1-18:0, 2-16:1) [lipid particle]. TAG lipase (1-18:0, 2-16:1, 3-16:0), lipid particle (No1), encoded by C5DXZ7_ZYGRC.
- 0.00015579 prot_C5E0P4 [cytoplasm] + pmet_r_3272 [lipid particle] -> H+ [lipid particle] + palmitate [lipid particle] + diglyceride (1-18:0, 2-16:1) [lipid particle]. TAG lipase (1-18:0, 2-16:1, 3-16:0), lipid particle (No2), encoded by C5E0P4_ZYGRC.
- 0.00015579 prot_C5DSL5 [cytoplasm] + pmet_r_3272 [lipid particle] -> H+ [lipid particle] + palmitate [lipid particle] + diglyceride (1-18:0, 2-16:1) [lipid particle]. TAG lipase (1-18:0, 2-16:1, 3-16:0), lipid particle (No3), encoded by C5DSL5_ZYGRC.
- triglyceride (1-18:0, 2-16:1, 3-16:1) + H2O -> pmet_r_3273 in the lipid particle. TAG lipase (1-18:0, 2-16:1, 3-16:1), lipid particle (arm), encoded by C5DXZ7_ZYGRC or C5E0P4_ZYGRC or C5DSL5_ZYGRC.
- 0.00015579 prot_C5DXZ7 [cytoplasm] + pmet_r_3273 [lipid particle] -> H+ [lipid particle] + palmitoleate [lipid particle] + diglyceride (1-18:0, 2-16:1) [lipid particle]. TAG lipase (1-18:0, 2-16:1, 3-16:1), lipid particle (No1), encoded by C5DXZ7_ZYGRC.
- 0.00015579 prot_C5E0P4 [cytoplasm] + pmet_r_3273 [lipid particle] -> H+ [lipid particle] + palmitoleate [lipid particle] + diglyceride (1-18:0, 2-16:1) [lipid particle]. TAG lipase (1-18:0, 2-16:1, 3-16:1), lipid particle (No2), encoded by C5E0P4_ZYGRC.
- 0.00015579 prot_C5DSL5 [cytoplasm] + pmet_r_3273 [lipid particle] -> H+ [lipid particle] + palmitoleate [lipid particle] + diglyceride (1-18:0, 2-16:1) [lipid particle]. TAG lipase (1-18:0, 2-16:1, 3-16:1), lipid particle (No3), encoded by C5DSL5_ZYGRC.
- triglyceride (1-18:0, 2-16:1, 3-18:0) + H2O -> pmet_r_3274 in the lipid particle. TAG lipase (1-18:0, 2-16:1, 3-18:0), lipid particle (arm), encoded by C5DXZ7_ZYGRC or C5E0P4_ZYGRC or C5DSL5_ZYGRC.
- 0.00015579 prot_C5DXZ7 [cytoplasm] + pmet_r_3274 [lipid particle] -> H+ [lipid particle] + stearate [lipid particle] + diglyceride (1-18:0, 2-16:1) [lipid particle]. TAG lipase (1-18:0, 2-16:1, 3-18:0), lipid particle (No1), encoded by C5DXZ7_ZYGRC.
- 0.00015579 prot_C5E0P4 [cytoplasm] + pmet_r_3274 [lipid particle] -> H+ [lipid particle] + stearate [lipid particle] + diglyceride (1-18:0, 2-16:1) [lipid particle]. TAG lipase (1-18:0, 2-16:1, 3-18:0), lipid particle (No2), encoded by C5E0P4_ZYGRC.
- 0.00015579 prot_C5DSL5 [cytoplasm] + pmet_r_3274 [lipid particle] -> H+ [lipid particle] + stearate [lipid particle] + diglyceride (1-18:0, 2-16:1) [lipid particle]. TAG lipase (1-18:0, 2-16:1, 3-18:0), lipid particle (No3), encoded by C5DSL5_ZYGRC.
- triglyceride (1-18:0, 2-16:1, 3-18:1) + H2O -> pmet_r_3275 in the lipid particle. TAG lipase (1-18:0, 2-16:1, 3-18:1), lipid particle (arm), encoded by C5DXZ7_ZYGRC or C5E0P4_ZYGRC or C5DSL5_ZYGRC.
- 0.00015579 prot_C5DXZ7 [cytoplasm] + pmet_r_3275 [lipid particle] -> H+ [lipid particle] + oleate [lipid particle] + diglyceride (1-18:0, 2-16:1) [lipid particle]. TAG lipase (1-18:0, 2-16:1, 3-18:1), lipid particle (No1), encoded by C5DXZ7_ZYGRC.
- 0.00015579 prot_C5E0P4 [cytoplasm] + pmet_r_3275 [lipid particle] -> H+ [lipid particle] + oleate [lipid particle] + diglyceride (1-18:0, 2-16:1) [lipid particle]. TAG lipase (1-18:0, 2-16:1, 3-18:1), lipid particle (No2), encoded by C5E0P4_ZYGRC.
- 0.00015579 prot_C5DSL5 [cytoplasm] + pmet_r_3275 [lipid particle] -> H+ [lipid particle] + oleate [lipid particle] + diglyceride (1-18:0, 2-16:1) [lipid particle]. TAG lipase (1-18:0, 2-16:1, 3-18:1), lipid particle (No3), encoded by C5DSL5_ZYGRC.
- triglyceride (1-18:1, 2-16:1, 3-16:0) + H2O -> pmet_r_3276 in the lipid particle. TAG lipase (1-18:1, 2-16:1, 3-16:0), lipid particle (arm), encoded by C5DXZ7_ZYGRC or C5E0P4_ZYGRC or C5DSL5_ZYGRC.
- 0.00015579 prot_C5DXZ7 [cytoplasm] + pmet_r_3276 [lipid particle] -> H+ [lipid particle] + palmitate [lipid particle] + diglyceride (1-18:1, 2-16:1) [lipid particle]. TAG lipase (1-18:1, 2-16:1, 3-16:0), lipid particle (No1), encoded by C5DXZ7_ZYGRC.
- 0.00015579 prot_C5E0P4 [cytoplasm] + pmet_r_3276 [lipid particle] -> H+ [lipid particle] + palmitate [lipid particle] + diglyceride (1-18:1, 2-16:1) [lipid particle]. TAG lipase (1-18:1, 2-16:1, 3-16:0), lipid particle (No2), encoded by C5E0P4_ZYGRC.
- 0.00015579 prot_C5DSL5 [cytoplasm] + pmet_r_3276 [lipid particle] -> H+ [lipid particle] + palmitate [lipid particle] + diglyceride (1-18:1, 2-16:1) [lipid particle]. TAG lipase (1-18:1, 2-16:1, 3-16:0), lipid particle (No3), encoded by C5DSL5_ZYGRC.
- triglyceride (1-18:1, 2-16:1, 3-16:1) + H2O -> pmet_r_3277 in the lipid particle. TAG lipase (1-18:1, 2-16:1, 3-16:1), lipid particle (arm), encoded by C5DXZ7_ZYGRC or C5E0P4_ZYGRC or C5DSL5_ZYGRC.
- 0.00015579 prot_C5DXZ7 [cytoplasm] + pmet_r_3277 [lipid particle] -> H+ [lipid particle] + palmitoleate [lipid particle] + diglyceride (1-18:1, 2-16:1) [lipid particle]. TAG lipase (1-18:1, 2-16:1, 3-16:1), lipid particle (No1), encoded by C5DXZ7_ZYGRC.
- 0.00015579 prot_C5E0P4 [cytoplasm] + pmet_r_3277 [lipid particle] -> H+ [lipid particle] + palmitoleate [lipid particle] + diglyceride (1-18:1, 2-16:1) [lipid particle]. TAG lipase (1-18:1, 2-16:1, 3-16:1), lipid particle (No2), encoded by C5E0P4_ZYGRC.
- 0.00015579 prot_C5DSL5 [cytoplasm] + pmet_r_3277 [lipid particle] -> H+ [lipid particle] + palmitoleate [lipid particle] + diglyceride (1-18:1, 2-16:1) [lipid particle]. TAG lipase (1-18:1, 2-16:1, 3-16:1), lipid particle (No3), encoded by C5DSL5_ZYGRC.
- triglyceride (1-18:1, 2-16:1, 3-18:0) + H2O -> pmet_r_3278 in the lipid particle. TAG lipase (1-18:1, 2-16:1, 3-18:0), lipid particle (arm), encoded by C5DXZ7_ZYGRC or C5E0P4_ZYGRC or C5DSL5_ZYGRC.
- 0.00015579 prot_C5DXZ7 [cytoplasm] + pmet_r_3278 [lipid particle] -> H+ [lipid particle] + stearate [lipid particle] + diglyceride (1-18:1, 2-16:1) [lipid particle]. TAG lipase (1-18:1, 2-16:1, 3-18:0), lipid particle (No1), encoded by C5DXZ7_ZYGRC.
- 0.00015579 prot_C5E0P4 [cytoplasm] + pmet_r_3278 [lipid particle] -> H+ [lipid particle] + stearate [lipid particle] + diglyceride (1-18:1, 2-16:1) [lipid particle]. TAG lipase (1-18:1, 2-16:1, 3-18:0), lipid particle (No2), encoded by C5E0P4_ZYGRC.
- 0.00015579 prot_C5DSL5 [cytoplasm] + pmet_r_3278 [lipid particle] -> H+ [lipid particle] + stearate [lipid particle] + diglyceride (1-18:1, 2-16:1) [lipid particle]. TAG lipase (1-18:1, 2-16:1, 3-18:0), lipid particle (No3), encoded by C5DSL5_ZYGRC.
- triglyceride (1-18:1, 2-16:1, 3-18:1) + H2O -> pmet_r_3279 in the lipid particle. TAG lipase (1-18:1, 2-16:1, 3-18:1), lipid particle (arm), encoded by C5DXZ7_ZYGRC or C5E0P4_ZYGRC or C5DSL5_ZYGRC.
- 0.00015579 prot_C5DXZ7 [cytoplasm] + pmet_r_3279 [lipid particle] -> H+ [lipid particle] + oleate [lipid particle] + diglyceride (1-18:1, 2-16:1) [lipid particle]. TAG lipase (1-18:1, 2-16:1, 3-18:1), lipid particle (No1), encoded by C5DXZ7_ZYGRC.
- 0.00015579 prot_C5E0P4 [cytoplasm] + pmet_r_3279 [lipid particle] -> H+ [lipid particle] + oleate [lipid particle] + diglyceride (1-18:1, 2-16:1) [lipid particle]. TAG lipase (1-18:1, 2-16:1, 3-18:1), lipid particle (No2), encoded by C5E0P4_ZYGRC.
- 0.00015579 prot_C5DSL5 [cytoplasm] + pmet_r_3279 [lipid particle] -> H+ [lipid particle] + oleate [lipid particle] + diglyceride (1-18:1, 2-16:1) [lipid particle]. TAG lipase (1-18:1, 2-16:1, 3-18:1), lipid particle (No3), encoded by C5DSL5_ZYGRC.
- triglyceride (1-16:0, 2-18:1, 3-16:0) + H2O -> pmet_r_3280 in the lipid particle. TAG lipase (1-16:0, 2-18:1, 3-16:0), lipid particle (arm), encoded by C5DXZ7_ZYGRC or C5E0P4_ZYGRC or C5DSL5_ZYGRC.
- 0.00015579 prot_C5DXZ7 [cytoplasm] + pmet_r_3280 [lipid particle] -> H+ [lipid particle] + palmitate [lipid particle] + diglyceride (1-16:0, 2-18:1) [lipid particle]. TAG lipase (1-16:0, 2-18:1, 3-16:0), lipid particle (No1), encoded by C5DXZ7_ZYGRC.
- 0.00015579 prot_C5E0P4 [cytoplasm] + pmet_r_3280 [lipid particle] -> H+ [lipid particle] + palmitate [lipid particle] + diglyceride (1-16:0, 2-18:1) [lipid particle]. TAG lipase (1-16:0, 2-18:1, 3-16:0), lipid particle (No2), encoded by C5E0P4_ZYGRC.
- 0.00015579 prot_C5DSL5 [cytoplasm] + pmet_r_3280 [lipid particle] -> H+ [lipid particle] + palmitate [lipid particle] + diglyceride (1-16:0, 2-18:1) [lipid particle]. TAG lipase (1-16:0, 2-18:1, 3-16:0), lipid particle (No3), encoded by C5DSL5_ZYGRC.
- triglyceride (1-16:0, 2-18:1, 3-16:1) + H2O -> pmet_r_3281 in the lipid particle. TAG lipase (1-16:0, 2-18:1, 3-16:1), lipid particle (arm), encoded by C5DXZ7_ZYGRC or C5E0P4_ZYGRC or C5DSL5_ZYGRC.
- 0.00015579 prot_C5DXZ7 [cytoplasm] + pmet_r_3281 [lipid particle] -> H+ [lipid particle] + palmitoleate [lipid particle] + diglyceride (1-16:0, 2-18:1) [lipid particle]. TAG lipase (1-16:0, 2-18:1, 3-16:1), lipid particle (No1), encoded by C5DXZ7_ZYGRC.
- 0.00015579 prot_C5E0P4 [cytoplasm] + pmet_r_3281 [lipid particle] -> H+ [lipid particle] + palmitoleate [lipid particle] + diglyceride (1-16:0, 2-18:1) [lipid particle]. TAG lipase (1-16:0, 2-18:1, 3-16:1), lipid particle (No2), encoded by C5E0P4_ZYGRC.
- 0.00015579 prot_C5DSL5 [cytoplasm] + pmet_r_3281 [lipid particle] -> H+ [lipid particle] + palmitoleate [lipid particle] + diglyceride (1-16:0, 2-18:1) [lipid particle]. TAG lipase (1-16:0, 2-18:1, 3-16:1), lipid particle (No3), encoded by C5DSL5_ZYGRC.
- triglyceride (1-16:0, 2-18:1, 3-18:0) + H2O -> pmet_r_3282 in the lipid particle. TAG lipase (1-16:0, 2-18:1, 3-18:0), lipid particle (arm), encoded by C5DXZ7_ZYGRC or C5E0P4_ZYGRC or C5DSL5_ZYGRC.
- 0.00015579 prot_C5DXZ7 [cytoplasm] + pmet_r_3282 [lipid particle] -> H+ [lipid particle] + stearate [lipid particle] + diglyceride (1-16:0, 2-18:1) [lipid particle]. TAG lipase (1-16:0, 2-18:1, 3-18:0), lipid particle (No1), encoded by C5DXZ7_ZYGRC.
- 0.00015579 prot_C5E0P4 [cytoplasm] + pmet_r_3282 [lipid particle] -> H+ [lipid particle] + stearate [lipid particle] + diglyceride (1-16:0, 2-18:1) [lipid particle]. TAG lipase (1-16:0, 2-18:1, 3-18:0), lipid particle (No2), encoded by C5E0P4_ZYGRC.
- 0.00015579 prot_C5DSL5 [cytoplasm] + pmet_r_3282 [lipid particle] -> H+ [lipid particle] + stearate [lipid particle] + diglyceride (1-16:0, 2-18:1) [lipid particle]. TAG lipase (1-16:0, 2-18:1, 3-18:0), lipid particle (No3), encoded by C5DSL5_ZYGRC.
- triglyceride (1-16:0, 2-18:1, 3-18:1) + H2O -> pmet_r_3283 in the lipid particle. TAG lipase (1-16:0, 2-18:1, 3-18:1), lipid particle (arm), encoded by C5DXZ7_ZYGRC or C5E0P4_ZYGRC or C5DSL5_ZYGRC.
- 0.00015579 prot_C5DXZ7 [cytoplasm] + pmet_r_3283 [lipid particle] -> H+ [lipid particle] + oleate [lipid particle] + diglyceride (1-16:0, 2-18:1) [lipid particle]. TAG lipase (1-16:0, 2-18:1, 3-18:1), lipid particle (No1), encoded by C5DXZ7_ZYGRC.
- 0.00015579 prot_C5E0P4 [cytoplasm] + pmet_r_3283 [lipid particle] -> H+ [lipid particle] + oleate [lipid particle] + diglyceride (1-16:0, 2-18:1) [lipid particle]. TAG lipase (1-16:0, 2-18:1, 3-18:1), lipid particle (No2), encoded by C5E0P4_ZYGRC.
- 0.00015579 prot_C5DSL5 [cytoplasm] + pmet_r_3283 [lipid particle] -> H+ [lipid particle] + oleate [lipid particle] + diglyceride (1-16:0, 2-18:1) [lipid particle]. TAG lipase (1-16:0, 2-18:1, 3-18:1), lipid particle (No3), encoded by C5DSL5_ZYGRC.
- triglyceride (1-16:1, 2-18:1, 3-16:0) + H2O -> pmet_r_3284 in the lipid particle. TAG lipase (1-16:1, 2-18:1, 3-16:0), lipid particle (arm), encoded by C5DXZ7_ZYGRC or C5E0P4_ZYGRC or C5DSL5_ZYGRC.
- 0.00015579 prot_C5DXZ7 [cytoplasm] + pmet_r_3284 [lipid particle] -> H+ [lipid particle] + palmitate [lipid particle] + diglyceride (1-16:1, 2-18:1) [lipid particle]. TAG lipase (1-16:1, 2-18:1, 3-16:0), lipid particle (No1), encoded by C5DXZ7_ZYGRC.
- 0.00015579 prot_C5E0P4 [cytoplasm] + pmet_r_3284 [lipid particle] -> H+ [lipid particle] + palmitate [lipid particle] + diglyceride (1-16:1, 2-18:1) [lipid particle]. TAG lipase (1-16:1, 2-18:1, 3-16:0), lipid particle (No2), encoded by C5E0P4_ZYGRC.
- 0.00015579 prot_C5DSL5 [cytoplasm] + pmet_r_3284 [lipid particle] -> H+ [lipid particle] + palmitate [lipid particle] + diglyceride (1-16:1, 2-18:1) [lipid particle]. TAG lipase (1-16:1, 2-18:1, 3-16:0), lipid particle (No3), encoded by C5DSL5_ZYGRC.
- triglyceride (1-16:1, 2-18:1, 3-16:1) + H2O -> pmet_r_3285 in the lipid particle. TAG lipase (1-16:1, 2-18:1, 3-16:1), lipid particle (arm), encoded by C5DXZ7_ZYGRC or C5E0P4_ZYGRC or C5DSL5_ZYGRC.
- 0.00015579 prot_C5DXZ7 [cytoplasm] + pmet_r_3285 [lipid particle] -> H+ [lipid particle] + palmitoleate [lipid particle] + diglyceride (1-16:1, 2-18:1) [lipid particle]. TAG lipase (1-16:1, 2-18:1, 3-16:1), lipid particle (No1), encoded by C5DXZ7_ZYGRC.
- 0.00015579 prot_C5E0P4 [cytoplasm] + pmet_r_3285 [lipid particle] -> H+ [lipid particle] + palmitoleate [lipid particle] + diglyceride (1-16:1, 2-18:1) [lipid particle]. TAG lipase (1-16:1, 2-18:1, 3-16:1), lipid particle (No2), encoded by C5E0P4_ZYGRC.
- 0.00015579 prot_C5DSL5 [cytoplasm] + pmet_r_3285 [lipid particle] -> H+ [lipid particle] + palmitoleate [lipid particle] + diglyceride (1-16:1, 2-18:1) [lipid particle]. TAG lipase (1-16:1, 2-18:1, 3-16:1), lipid particle (No3), encoded by C5DSL5_ZYGRC.
- triglyceride (1-16:1, 2-18:1, 3-18:0) + H2O -> pmet_r_3286 in the lipid particle. TAG lipase (1-16:1, 2-18:1, 3-18:0), lipid particle (arm), encoded by C5DXZ7_ZYGRC or C5E0P4_ZYGRC or C5DSL5_ZYGRC.
- 0.00015579 prot_C5DXZ7 [cytoplasm] + pmet_r_3286 [lipid particle] -> H+ [lipid particle] + stearate [lipid particle] + diglyceride (1-16:1, 2-18:1) [lipid particle]. TAG lipase (1-16:1, 2-18:1, 3-18:0), lipid particle (No1), encoded by C5DXZ7_ZYGRC.
- 0.00015579 prot_C5E0P4 [cytoplasm] + pmet_r_3286 [lipid particle] -> H+ [lipid particle] + stearate [lipid particle] + diglyceride (1-16:1, 2-18:1) [lipid particle]. TAG lipase (1-16:1, 2-18:1, 3-18:0), lipid particle (No2), encoded by C5E0P4_ZYGRC.
- 0.00015579 prot_C5DSL5 [cytoplasm] + pmet_r_3286 [lipid particle] -> H+ [lipid particle] + stearate [lipid particle] + diglyceride (1-16:1, 2-18:1) [lipid particle]. TAG lipase (1-16:1, 2-18:1, 3-18:0), lipid particle (No3), encoded by C5DSL5_ZYGRC.
- triglyceride (1-16:1, 2-18:1, 3-18:1) + H2O -> pmet_r_3287 in the lipid particle. TAG lipase (1-16:1, 2-18:1, 3-18:1), lipid particle (arm), encoded by C5DXZ7_ZYGRC or C5E0P4_ZYGRC or C5DSL5_ZYGRC.
- 0.00015579 prot_C5DXZ7 [cytoplasm] + pmet_r_3287 [lipid particle] -> H+ [lipid particle] + oleate [lipid particle] + diglyceride (1-16:1, 2-18:1) [lipid particle]. TAG lipase (1-16:1, 2-18:1, 3-18:1), lipid particle (No1), encoded by C5DXZ7_ZYGRC.
- 0.00015579 prot_C5E0P4 [cytoplasm] + pmet_r_3287 [lipid particle] -> H+ [lipid particle] + oleate [lipid particle] + diglyceride (1-16:1, 2-18:1) [lipid particle]. TAG lipase (1-16:1, 2-18:1, 3-18:1), lipid particle (No2), encoded by C5E0P4_ZYGRC.
- 0.00015579 prot_C5DSL5 [cytoplasm] + pmet_r_3287 [lipid particle] -> H+ [lipid particle] + oleate [lipid particle] + diglyceride (1-16:1, 2-18:1) [lipid particle]. TAG lipase (1-16:1, 2-18:1, 3-18:1), lipid particle (No3), encoded by C5DSL5_ZYGRC.
- triglyceride (1-18:0, 2-18:1, 3-16:0) + H2O -> pmet_r_3288 in the lipid particle. TAG lipase (1-18:0, 2-18:1, 3-16:0), lipid particle (arm), encoded by C5DXZ7_ZYGRC or C5E0P4_ZYGRC or C5DSL5_ZYGRC.
- 0.00015579 prot_C5DXZ7 [cytoplasm] + pmet_r_3288 [lipid particle] -> H+ [lipid particle] + palmitate [lipid particle] + diglyceride (1-18:0, 2-18:1) [lipid particle]. TAG lipase (1-18:0, 2-18:1, 3-16:0), lipid particle (No1), encoded by C5DXZ7_ZYGRC.
- 0.00015579 prot_C5E0P4 [cytoplasm] + pmet_r_3288 [lipid particle] -> H+ [lipid particle] + palmitate [lipid particle] + diglyceride (1-18:0, 2-18:1) [lipid particle]. TAG lipase (1-18:0, 2-18:1, 3-16:0), lipid particle (No2), encoded by C5E0P4_ZYGRC.
- 0.00015579 prot_C5DSL5 [cytoplasm] + pmet_r_3288 [lipid particle] -> H+ [lipid particle] + palmitate [lipid particle] + diglyceride (1-18:0, 2-18:1) [lipid particle]. TAG lipase (1-18:0, 2-18:1, 3-16:0), lipid particle (No3), encoded by C5DSL5_ZYGRC.
- triglyceride (1-18:0, 2-18:1, 3-16:1) + H2O -> pmet_r_3289 in the lipid particle. TAG lipase (1-18:0, 2-18:1, 3-16:1), lipid particle (arm), encoded by C5DXZ7_ZYGRC or C5E0P4_ZYGRC or C5DSL5_ZYGRC.
- 0.00015579 prot_C5DXZ7 [cytoplasm] + pmet_r_3289 [lipid particle] -> H+ [lipid particle] + palmitoleate [lipid particle] + diglyceride (1-18:0, 2-18:1) [lipid particle]. TAG lipase (1-18:0, 2-18:1, 3-16:1), lipid particle (No1), encoded by C5DXZ7_ZYGRC.
- 0.00015579 prot_C5E0P4 [cytoplasm] + pmet_r_3289 [lipid particle] -> H+ [lipid particle] + palmitoleate [lipid particle] + diglyceride (1-18:0, 2-18:1) [lipid particle]. TAG lipase (1-18:0, 2-18:1, 3-16:1), lipid particle (No2), encoded by C5E0P4_ZYGRC.
- 0.00015579 prot_C5DSL5 [cytoplasm] + pmet_r_3289 [lipid particle] -> H+ [lipid particle] + palmitoleate [lipid particle] + diglyceride (1-18:0, 2-18:1) [lipid particle]. TAG lipase (1-18:0, 2-18:1, 3-16:1), lipid particle (No3), encoded by C5DSL5_ZYGRC.
- triglyceride (1-18:0, 2-18:1, 3-18:0) + H2O -> pmet_r_3290 in the lipid particle. TAG lipase (1-18:0, 2-18:1, 3-18:0), lipid particle (arm), encoded by C5DXZ7_ZYGRC or C5E0P4_ZYGRC or C5DSL5_ZYGRC.
- 0.00015579 prot_C5DXZ7 [cytoplasm] + pmet_r_3290 [lipid particle] -> H+ [lipid particle] + stearate [lipid particle] + diglyceride (1-18:0, 2-18:1) [lipid particle]. TAG lipase (1-18:0, 2-18:1, 3-18:0), lipid particle (No1), encoded by C5DXZ7_ZYGRC.
- 0.00015579 prot_C5E0P4 [cytoplasm] + pmet_r_3290 [lipid particle] -> H+ [lipid particle] + stearate [lipid particle] + diglyceride (1-18:0, 2-18:1) [lipid particle]. TAG lipase (1-18:0, 2-18:1, 3-18:0), lipid particle (No2), encoded by C5E0P4_ZYGRC.
- 0.00015579 prot_C5DSL5 [cytoplasm] + pmet_r_3290 [lipid particle] -> H+ [lipid particle] + stearate [lipid particle] + diglyceride (1-18:0, 2-18:1) [lipid particle]. TAG lipase (1-18:0, 2-18:1, 3-18:0), lipid particle (No3), encoded by C5DSL5_ZYGRC.
- triglyceride (1-18:0, 2-18:1, 3-18:1) + H2O -> pmet_r_3291 in the lipid particle. TAG lipase (1-18:0, 2-18:1, 3-18:1), lipid particle (arm), encoded by C5DXZ7_ZYGRC or C5E0P4_ZYGRC or C5DSL5_ZYGRC.
- 0.00015579 prot_C5DXZ7 [cytoplasm] + pmet_r_3291 [lipid particle] -> H+ [lipid particle] + oleate [lipid particle] + diglyceride (1-18:0, 2-18:1) [lipid particle]. TAG lipase (1-18:0, 2-18:1, 3-18:1), lipid particle (No1), encoded by C5DXZ7_ZYGRC.
- 0.00015579 prot_C5E0P4 [cytoplasm] + pmet_r_3291 [lipid particle] -> H+ [lipid particle] + oleate [lipid particle] + diglyceride (1-18:0, 2-18:1) [lipid particle]. TAG lipase (1-18:0, 2-18:1, 3-18:1), lipid particle (No2), encoded by C5E0P4_ZYGRC.
- 0.00015579 prot_C5DSL5 [cytoplasm] + pmet_r_3291 [lipid particle] -> H+ [lipid particle] + oleate [lipid particle] + diglyceride (1-18:0, 2-18:1) [lipid particle]. TAG lipase (1-18:0, 2-18:1, 3-18:1), lipid particle (No3), encoded by C5DSL5_ZYGRC.
- triglyceride (1-18:1, 2-18:1, 3-16:0) + H2O -> pmet_r_3292 in the lipid particle. TAG lipase (1-18:1, 2-18:1, 3-16:0), lipid particle (arm), encoded by C5DXZ7_ZYGRC or C5E0P4_ZYGRC or C5DSL5_ZYGRC.
- 0.00015579 prot_C5DXZ7 [cytoplasm] + pmet_r_3292 [lipid particle] -> H+ [lipid particle] + palmitate [lipid particle] + diglyceride (1-18:1, 2-18:1) [lipid particle]. TAG lipase (1-18:1, 2-18:1, 3-16:0), lipid particle (No1), encoded by C5DXZ7_ZYGRC.
- 0.00015579 prot_C5E0P4 [cytoplasm] + pmet_r_3292 [lipid particle] -> H+ [lipid particle] + palmitate [lipid particle] + diglyceride (1-18:1, 2-18:1) [lipid particle]. TAG lipase (1-18:1, 2-18:1, 3-16:0), lipid particle (No2), encoded by C5E0P4_ZYGRC.

Subsystem: Glycerophospholipid metabolism